# Amino acid metabolism > biosynthesis > glutamate family

Organism: Tarenaya hassleriana
Source: MapMan bin assignment (PLAZA 5.0)

Amino acid metabolism > biosynthesis > glutamate family > glutamate-derived amino acids (23):
- THA.LOC104798396
- THA.LOC104799791
- THA.LOC104800615
- THA.LOC104802261
- THA.LOC104804210
- THA.LOC104805108
- THA.LOC104806871
- THA.LOC104810068
- THA.LOC104811378
- THA.LOC104811595
- THA.LOC104812451
- THA.LOC104813578
- THA.LOC104814570
- THA.LOC104815237
- THA.LOC104816595
- THA.LOC104820363
- THA.LOC104821824
- THA.LOC104823826
- THA.LOC104824302
- THA.LOC104825013
- THA.LOC104826356
- THA.LOC104827229
- THA.LOC104827763

Amino acid metabolism > biosynthesis > glutamate family > histidine (13):
- THA.LOC104810828
- THA.LOC104804908
- THA.LOC104812726
- THA.LOC104799477
- THA.LOC104811618
- THA.LOC104807751
- THA.LOC104808545
- THA.LOC104802279
- THA.LOC104816806
- THA.LOC104800109
- THA.LOC104823696
- THA.LOC104803267
- THA.LOC104809581

Amino acid metabolism > biosynthesis > glutamate family > arginine and ornithine transporter (1):
- THA.LOC104820555

Identifier: 4.1.1
Parent bin: Amino acid metabolism > biosynthesis
Child terms with annotated genes: Amino acid metabolism > biosynthesis > glutamate family > glutamate-derived amino acids (23); Amino acid metabolism > biosynthesis > glutamate family > histidine (13); Amino acid metabolism > biosynthesis > glutamate family > arginine and ornithine transporter (1)
